Lipoic Acid Metabolism (SMP0381301)

Organism: Bacteroides sp. 1_1_14
Category: Metabolite Pathway / Metabolic
Propagated by homology from SMP0000793

Description
Lipoic acid metabolism starts with caprylic acid being introduced into the cytoplasm, however, no transporter has been identified yet. i) Once caprylic acid is in the cytoplasm, it can react with a holo-acp through an ATP-driven 2-acylglycerophosphoethanolamine acyltransferase/acyl-ACP synthetase resulting in pyrophosphate, AMP, and octanoyl-[acp]. The latter compound can also be obtained from palmitate biosynthesis. ii) Octanoyl-acp then interacts with a lipoyl-carrier protein L-lysine through an octanoyltransferase resulting in a hydrogen ion, a holo-acyl-acp, and an N6-(octanoyl)lysine. iii) N6-(octanoyl)lysine reacts with an S-adenosylmethionine, a sulfurated[sulfur carrier], and a reduced ferredoxin through a lipoate-protein ligase A, resulting in a 5-deoxyadenosine, an L-methionine, an unsulfurated [sulfur carrier], oxidized ferredoxin, and protein N6-(octanoyl)lysine. Caprylic acid can also interact with ATP and a lipoyl-carrier protein-L-lysine through a lipoate-protein ligase A resulting in an AMP, pyrophosphate, hydrogen ion, and protein N6-(octanoyl)lysine. The latter compound reacts with an S-adenosylmethionine, a sulfurated[sulfur carrier] and a reduced ferredoxin through a lipoate-protein ligase A, resulting in a 5-deoxyadenosine, an L-methionine, an unsulfurated [sulfur carrier], oxidized ferredoxin, and a protein N6-(octanoyl)lysine. R-Lipoic acid can be absorbed from the environment, as seen in studies by Morris TW. In this pathway, the lipoyl-protein ligase LplA utilizes pre-existing lipoate that has been imported from outside the cell, and thus catalyzes a salvage pathway. Lipoic acid interacts with ATP and hydrogen ion through a lipoyl-protein ligase A, resulting in a pyrophosphate and a lipoyl-AMP (lipoyl-adenylate). This compound then interacts with a lipoyl-carrier protein-L-lysine through a lipoate-protein ligase A resulting in an AMP, a hydrogen ion, and a protein N6-(lipoyl) lysine. It has been suggested that the conversion of octanoylated-domains into lipoylated ones described in this pathway may be a type of a repair pathway, activated only if the other lipoate biosynthetic pathways are malfunctioning.

Proteins
lipoyl(octanoyl) transferase

Genes in the diagram
HMPREF9007_01242, HMPREF9007_04426, HMPREF9007_05018

Compounds and other labels in the diagram
(R)-lipoic acid; 5'-Deoxyadenosine; a [lipoyl-carrier protein]-L-lysine; Adenosine monophosphate; Adenosine triphosphate; a holo-[acyl-carrier protein]; an unsulfurated [sulfur carrier]; a sulfurated [sulfur carrier]; Caprylic acid; Hydrogen Ion; L-Methionine; lipoate; Lipoyl-AMP; Magnesium; Octanoyl-[acyl-carrier protein]; Oxidized ferredoxin; Protein N6-(lipoyl)lysine; Protein N6-(octanoyl)lysine; Pyrophosphate; Reduced ferredoxin; S-Adenosylmethionine

Reactions among these elements
1. Octanoyl-[acyl-carrier protein]  + a [lipoyl-carrier protein]-L-lysine => Hydrogen Ion + a holo-[acyl-carrier protein] + Protein N6-(octanoyl)lysine; catalysed by lipoyl(octanoyl) transferase